AGORA2 Lactobacillus apis LMG 26964: NAD metabolism
Organism: Lactobacillus apis LMG 26964
6 reactions and 4 genes.
Reactions are grouped by the subsystem they have in other AGORA2 strains.

reaction | equation | compartment | EC | gene rule | PMID
NAD Kinase | ATP + NAD+ -> ADP + H+ + NADP+ | cytoplasm | 2.7.1.23 | CRG87_RS00785 | -
NAD kinase (dTTP) | dTTP + NAD+ -> dTDP + H+ + NADP+ | cytoplasm | 2.7.1.23 | CRG87_RS00785 | -
NAD synthase (nh3) | ATP + Deamino-NAD+ + Ammonium -> AMP + H+ + NAD+ + Diphosphate | cytoplasm | 6.3.1.5, 6.3.5.1 | CRG87_RS04545 | -
NAPRTase | H+ + Nicotinate + 5-Phospho-alpha-D-ribose 1-diphosphate -> Nicotinate D-ribonucleotide + Diphosphate | cytoplasm | 2.4.2.11 | CRG87_RS04540 | -
Nicotinate-Nucleotide Adenylyltransferase | ATP + H+ + Nicotinate D-ribonucleotide -> Deamino-NAD+ + Diphosphate | cytoplasm | 2.7.7.1, 2.7.7.18 | CRG87_RS03475 | -
Nicotinate-nucleotide dimethylbenzimidazole phosphoribosyltransferase | 5,6-Dimethylbenzimidazole + Nicotinate D-ribonucleotide -> N1-(5-Phospho-alpha-D-ribosyl)-5,6-dimethylbenzimidazole + H+ + Nicotinate | cytoplasm | 2.4.2.21 | - | -

Genes: CRG87_RS00785, CRG87_RS04545, CRG87_RS04540, CRG87_RS03475